Purine nucleoside salvage in Winogradskyella epiphytica

Class: Purine metabolism. Proteins placed by automatic annotation (unreviewed entries).

Other members. Genes: DFQ11_101253 (A0A2V4Y1W0)
